CMP-3-deoxy-D-manno-octulosonate biosynthesis in Thermomonas brevis

Class: Nucleotide-sugar biosynthesis. Proteins placed by automatic annotation (unreviewed entries).

Sub-pathway: CMP-3-deoxy-D-manno-octulosonate from 3-deoxy-D-manno-octulosonate and CTP
Step 1 of 1: 3-deoxy-manno-octulosonate cytidylyltransferase (EC 2.7.7.38). Genes: kdsB (H9L17_02135, A0A7G9QUG4)
  3-deoxy-alpha-D-manno-oct-2-ulosonate + CTP = CMP-3-deoxy-beta-D-manno-octulosonate + diphosphate [RHEA:23448]
